# Ribosome - Trichophyton benhamiae
KEGG pathway abe03010
Organism: Trichophyton benhamiae (Eukaryotes > Fungi > Ascomycetes > Eurotiomycetes)
Genes are placed on KEGG's reference pathway by orthology. The organism may not use every step.
Class: Genetic Information Processing > Translation

Genes:
- ARB_01239: hypothetical protein [K02967]
- ARB_04161: hypothetical protein [K02986]
- ARB_03070: hypothetical protein [K02988]
- ARB_01344: hypothetical protein [K02992]
- ARB_06186: hypothetical protein [K02994]
- ARB_04148: 37S ribosomal protein S9 [K02996]
- ARB_04265: hypothetical protein [K02946]
- ARB_00481: 37S ribosomal protein S11, putative [K02948]
- ARB_01070: hypothetical protein [K02952]
- ARB_05089: 37S ribosomal protein S18, putative [K02963]
- ARB_06239: hypothetical protein [K02981]
- ARB_05637: hypothetical protein [K02985]
- ARB_06918: hypothetical protein [K02984]
- ARB_07322: hypothetical protein [K02987]
- ARB_01869: hypothetical protein [K02989]
- ARB_02275: hypothetical protein [K02991]
- ARB_05683: hypothetical protein [K02993]
- ARB_01348: hypothetical protein [K02995]
- ARB_07347: hypothetical protein [K02997]
- ARB_07524: hypothetical protein [K02947]
- ARB_05621: hypothetical protein [K02951]
- ARB_04440: hypothetical protein [K02953]
- ARB_05781: hypothetical protein [K02955]
- ARB_06462: hypothetical protein [K02958]
- ARB_02142: hypothetical protein [K02957]
- ARB_05779: hypothetical protein [K02960]
- ARB_05796: hypothetical protein [K02962]
- ARB_01490: hypothetical protein [K02964]
- ARB_04474: hypothetical protein [K02966]
- ARB_02526: hypothetical protein [K02969]
- ARB_00284: hypothetical protein [K02971]
- ARB_08002: hypothetical protein [K02973]
- ARB_04674: hypothetical protein [K02974]
- ARB_02163: hypothetical protein [K02975]
- ARB_00013: hypothetical protein [K02976]
- ARB_05393: hypothetical protein [K02977]
- ARB_01981: hypothetical protein [K02983]
- ARB_03803: hypothetical protein [K02998]
- ARB_06837: hypothetical protein [K02863]
- ARB_00434: hypothetical protein [K02886]
- ARB_02654: hypothetical protein [K02906]
- ARB_03373: hypothetical protein [K02926]
- ARB_07143: hypothetical protein [K02931]
- ARB_05345: hypothetical protein [K02933]
- ARB_04166: hypothetical protein [K02935]
- ARB_00414: hypothetical protein [K02864]
- ARB_05778: hypothetical protein [K02871]
- ARB_04351: hypothetical protein [K02876]
- ARB_08000: hypothetical protein [K02879]
- ARB_06809: hypothetical protein [K02884]
- ARB_00529: hypothetical protein [K02888]
- ARB_04354: hypothetical protein [K02892]
- ARB_01564: KOW motif domain protein [K02895]
- ARB_06987: hypothetical protein [K02899]
- ARB_02269: hypothetical protein [K02902]
- ARB_03742: hypothetical protein [K02907]
- ARB_02613: hypothetical protein [K02911]
- ARB_00629: hypothetical protein [K02925]
- ARB_06891: hypothetical protein [K02930]
- ARB_03590: hypothetical protein [K02932]
- ARB_02811: hypothetical protein [K02934]
- ARB_05122: hypothetical protein [K02937]
- ARB_07467: hypothetical protein [K02936]
- ARB_04059: hypothetical protein [K02938]
- rpl9-2 (ARB_08038): 60S ribosomal protein L9 [K02940]
- ARB_05035: hypothetical protein [K02866]
- ARB_01083: hypothetical protein [K02868]
- ARB_04534: hypothetical protein [K02870]
- ARB_03709: hypothetical protein [K02873]
- ARB_05557: hypothetical protein [K02872]
- ARB_07614: hypothetical protein [K02875]
- ARB_06176: hypothetical protein [K02877]
- ARB_02061: hypothetical protein [K02880]
- ARB_02640: hypothetical protein [K02883]
- ARB_06159: hypothetical protein [K02882]
- ARB_07709: hypothetical protein [K02885]
- ARB_07348: hypothetical protein [K02889]
- ARB_01782: hypothetical protein [K02891]
- ARB_00300: hypothetical protein [K02894]
- ARB_00879: hypothetical protein [K02893]
- ARB_01982: hypothetical protein [K02896]
- ARB_07822: hypothetical protein [K02896]
- ARB_01721: hypothetical protein [K02898]
- ARB_05420: hypothetical protein [K02901]
- ARB_07203: hypothetical protein [K02900]
- ARB_04283: hypothetical protein [K02903]
- ARB_04571: hypothetical protein [K02908]
- ARB_07541: hypothetical protein [K02910]
- ARB_03223: hypothetical protein [K02912]
- ARB_04491: hypothetical protein [K02915]
- ARB_03177: hypothetical protein [K02918]
- ARB_01093: hypothetical protein [K02923]
- ARB_03807: hypothetical protein [K02927]
- ARB_07725: hypothetical protein [K02929]
- ARB_04599: hypothetical protein [K02941]
- ARB_00018: hypothetical protein [K02942]
- ARB_06463: hypothetical protein [K02943]
